CTP biosynthesis via de novo pathway in Spiroplasma culicicola AES-1

Class: Pyrimidine metabolism. Proteins placed by automatic annotation (unreviewed entries).

Sub-pathway: UDP from UMP (UMPK route)
Step 1 of 1: UMP kinase (EC 2.7.4.22). Genes: pyrH (SCULI_v1c02940, W6A6X9)
  UMP + ATP = UDP + ADP [RHEA:24400]

Sub-pathway: CTP from UDP
Step 2 of 2: CTP synthase (glutamine hydrolyzing) (EC 6.3.4.2). Genes: pyrG (SCULI_v1c10360, W6A8T6)
  UTP + L-glutamine + ATP + H2O = CTP + L-glutamate + ADP + phosphate + 2 H(+) [RHEA:26426]
  L-glutamine + H2O = L-glutamate + NH4(+) [RHEA:15889]
  UTP + NH4(+) + ATP = CTP + ADP + phosphate + 2 H(+) [RHEA:16597]
